# Phlpp1
Organism: Mus musculus (translated from human by orthology)
Modification: dephosphorylation
Protein name: PH domain leucine-rich repeat-containing protein phosphatase 1

Substrates and sites (the sources may list a subunit or partner of the modifying enzyme):
- Akt1: Ser473 [DEPOD, SIGNOR; PMID 15808505, 19261608]
- Akt2: Ser474 [SIGNOR; PMID 19261608]
- Akt3: Ser472 [DEPOD, SIGNOR; PMID 17386267, 19261608]
- Prkca: Ser657 [SIGNOR; PMID 18162466]
- Prkcb: Ser660 [DEPOD; PMID 18162466]; Ser661 [SIGNOR; PMID 18162466]
- Raf1: Ser338 [SIGNOR; PMID 24530606]
- Rps6kb1: Thr390 [SIGNOR; PMID 21986499]
- Stk4: Thr387 [DEPOD, SIGNOR; PMID 20513427]